N-acetylneuraminate degradation in Herpetotheres cachinnans

Class: Amino-sugar metabolism. Proteins placed by automatic annotation (unreviewed entries).

Sub-pathway: D-fructose 6-phosphate from N-acetylneuraminate
Step 4 of 5: N-acetylglucosamine-6-phosphate deacetylase (EC 3.5.1.25). Genes: Amdhd2 (HERCAC_R12907, A0A7L0GZL8)
  N-acetyl-D-glucosamine 6-phosphate + H2O = D-glucosamine 6-phosphate + acetate [RHEA:22936]
